L-arginine biosynthesis in Fulvimarina manganoxydans

Class: Amino-acid biosynthesis. Proteins placed by automatic annotation (unreviewed entries).

Sub-pathway: N(2)-acetyl-L-ornithine from L-glutamate
Step 1 of 4: amino-acid N-acetyltransferase (EC 2.3.1.1); glutamate N-acetyltransferase (EC 2.3.1.35). Genes: argJ (SAMN06297251_101164, A0A1W1YCH2)
  L-glutamate + acetyl-CoA = N-acetyl-L-glutamate + CoA + H(+) [RHEA:24292]
  N(2)-acetyl-L-ornithine + L-glutamate = N-acetyl-L-glutamate + L-ornithine [RHEA:15349]
Step 2 of 4: acetylglutamate kinase (EC 2.7.2.8). Genes: argB (SAMN06297251_11090, A0A1W2CIH5)
  N-acetyl-L-glutamate + ATP = N-acetyl-L-glutamyl 5-phosphate + ADP [RHEA:14629]
Step 3 of 4: N-acetyl-gamma-glutamyl-phosphate reductase (EC 1.2.1.38). Genes: argC (SAMN06297251_101237, A0A1W1YG64)
  N-acetyl-L-glutamate 5-semialdehyde + phosphate + NADP(+) = N-acetyl-L-glutamyl 5-phosphate + NADPH + H(+) [RHEA:21588]
Step 4 of 4: acetylornithine transaminase (EC 2.6.1.11). Genes: argD (SAMN06297251_10413, A0A1W2A7K3)
  N(2)-acetyl-L-ornithine + 2-oxoglutarate = N-acetyl-L-glutamate 5-semialdehyde + L-glutamate [RHEA:18049]

Sub-pathway: carbamoyl phosphate from bicarbonate
Step 1 of 1: carbamoyl-phosphate synthase (glutamine-hydrolyzing) (EC 6.3.5.5). Genes: carA (SAMN06297251_106119, A0A1W2BES6)
  hydrogencarbonate + L-glutamine + 2 ATP + H2O = carbamoyl phosphate + L-glutamate + 2 ADP + phosphate + 2 H(+) [RHEA:18633]
  L-glutamine + H2O = L-glutamate + NH4(+) [RHEA:15889]
Step 1 of 1: carbamoyl-phosphate synthase (glutamine-hydrolyzing) (EC 6.3.5.5); carbamoyl-phosphate synthase (ammonia) (EC 6.3.4.16). Genes: carB (SAMN06297251_12217, A0A1W2E6X2)
  hydrogencarbonate + L-glutamine + 2 ATP + H2O = carbamoyl phosphate + L-glutamate + 2 ADP + phosphate + 2 H(+) [RHEA:18633]
  hydrogencarbonate + NH4(+) + 2 ATP = carbamoyl phosphate + 2 ADP + phosphate + 2 H(+) [RHEA:18029]

Sub-pathway: L-arginine from L-ornithine and carbamoyl phosphate
Step 2 of 3: argininosuccinate synthase (EC 6.3.4.5). Genes: argG (SAMN06297251_10933, A0A1W2C953)
  L-citrulline + L-aspartate + ATP = 2-(N(omega)-L-arginino)succinate + AMP + diphosphate + H(+) [RHEA:10932]
Step 3 of 3: argininosuccinate lyase (EC 4.3.2.1). Genes: argH (SAMN06297251_101154, A0A1W1YCB1)
  2-(N(omega)-L-arginino)succinate = fumarate + L-arginine [RHEA:24020]
